Organism: Setaria italica
Source: MapMan bin assignment (PLAZA 5.0)

Genes assigned to this bin (2):
- Seita.6G081100
- Seita.1G056700

MapMan bin: Protein biosynthesis > organelle machinery > mitochondrial ribosome > small ribosomal subunit proteome > component mtRPS21 or psRPS21
Identifier: 17.7.1.2.18
Parent bin: Protein biosynthesis > organelle machinery > mitochondrial ribosome > small ribosomal subunit proteome
